# Acta1
Organism: Mus musculus (translated from human by orthology)
Evidence: text mining, prediction, high-throughput screens or automatic expansion of pathway diagrams; not curated as such by hand
Identifier: P68134
Protein name: Actin, alpha skeletal muscle

Text-mined or predicted regulation:
- Tbp (TATA-box-binding protein) regulates transcription of Acta1 [PAZAR, DoRothEA confidence D; PMID 12760745, 9571041]
- Tp53 (Cellular tumor antigen p53) induces transcription of Acta1 [ExTRI; PMID 10037739]
- Transcription factors without a cited paper, each regulates transcription of Acta1: Ctbp2, Ctcf, Ep300 [ENCODE-distal]; E2f4, Elk1 [RegNetwork, TRED, DoRothEA confidence D]; Egr1 [ENCODE-distal, PAZAR, DoRothEA confidence D]; Tfap2c [PAZAR, DoRothEA confidence D]